Organism: Microbulbifer agarilyticus GP101, genome GCF_001999945.1 (Gammaproteobacteria); 43 of 67 orthologous groups of one pathway present.

- DusA, tRNA-dihydrouridine synthase (COG0042; EC 1.3.1.91): Mag101_RS04155 (WP_157520525.1, 311 aa), Mag101_RS06210 (WP_077402275.1, 347 aa), Mag101_RS15745 (WP_077407196.1, 345 aa)
- MiaA, tRNA A37 N6-isopentenylltransferase MiaA (COG0324; EC 2.5.1.75): Mag101_RS01425 (WP_232325233.1, 307 aa)
- MiaB, tRNA A37 methylthiotransferase MiaB (COG0621; EC 2.8.4.3): Mag101_RS12790 (WP_077405674.1, 463 aa)
- MiaE, tRNA isopentenyl-2-thiomethyl-A37 hydroxylase MiaE (COG4445): Mag101_RS07115 (WP_077408130.1, 207 aa)
- TsaB, tRNA A37 threonylcarbamoyladenosine modification protein TsaB (COG1214): Mag101_RS10440 (WP_077404469.1, 247 aa)
- TsaC, tRNA A37 threonylcarbamoyladenosine synthetase subunit TsaC/SUA5/YrdC (COG0009; EC 2.7.7.87): Mag101_RS00115 (WP_198040031.1, 208 aa), Mag101_RS10875 (WP_077404680.1, 207 aa)
- TsaD, tRNA A37 threonylcarbamoyltransferase TsaD (COG0533; EC 2.3.1.234): Mag101_RS01955 (WP_077400045.1, 346 aa)
- TsaE, tRNA A37 threonylcarbamoyladenosine biosynthesis protein TsaE (COG0802): Mag101_RS01410 (WP_232325089.1, 160 aa)
- TcdA, tRNA A37 threonylcarbamoyladenosine dehydratase (COG1179): Mag101_RS06765 (WP_077402561.1, 272 aa)
- Bud32, tRNA A37 threonylcarbamoyltransferase component Bud32 (COG3642): Mag101_RS02595 (WP_198040064.1, 250 aa)
- TrmB, tRNA G46 N7-methylase TrmB (COG0220; EC 2.1.1.33): Mag101_RS17070 (WP_077407716.1, 245 aa)
- TrmD, tRNA G37 N-methylase TrmD (COG0336; EC 2.1.1.228): Mag101_RS10690 (WP_077404584.1, 255 aa)
- MnmA, tRNA U34 2-thiouridine synthase MnmA/TrmU, contains the PP-loop ATPase domain (COG0482; EC 2.8.1.13): Mag101_RS08595 (WP_077403533.1, 396 aa)
- MnmC, tRNA U34 5-methylaminomethyl-2-thiouridine-forming methyltransferase MnmC (COG4121; EC 2.1.1.61): Mag101_RS06295 (WP_077402323.1, 695 aa)
- MnmE, tRNA U34 5-carboxymethylaminomethyl modifying GTPase MnmE/TrmE (COG0486): Mag101_RS17685 (WP_077407923.1, 457 aa)
- MnmG, tRNA U34 5-carboxymethylaminomethyl modifying enzyme MnmG/GidA (COG0445): Mag101_RS17665 (WP_077407914.1, 629 aa)
- PcnB, tRNA nucleotidyltransferase/poly(A) polymerase (COG0617; EC 2.7.7.72): Mag101_RS02005 (WP_077400068.1, 410 aa), Mag101_RS13585 (WP_077406067.1, 491 aa)
- QueA, S-adenosylmethionine:tRNA-ribosyltransferase-isomerase (queuine synthetase) (COG0809; EC 2.4.99.17): Mag101_RS12055 (WP_077405309.1, 355 aa)
- QueC, 7-cyano-7-deazaguanine synthase (queuosine biosynthesis) (COG0603; EC 6.3.4.20): Mag101_RS13780 (WP_077406186.1, 224 aa)
- QueD, 6-pyruvoyl-tetrahydropterin synthase (COG0720; EC 4.1.2.50): Mag101_RS00360 (WP_077399211.1, 165 aa), Mag101_RS12230 (WP_077405369.1, 284 aa)
- QueE, 7-carboxy-7-deazaguanine synthase NrdG/QueE (COG0602; EC:4.3.99.3): Mag101_RS13785 (WP_157520383.1, 228 aa)
- QueFC, NADPH-dependent 7-cyano-7-deazaguanine reductase QueF, C-terminal domain (COG0780; EC 1.7.1.13): Mag101_RS06420 (WP_077402378.1, 276 aa)
- QueG, Epoxyqueuosine reductase QueG (queuosine biosynthesis) (COG1600; EC 1.17.99.6): Mag101_RS01400 (WP_077399760.1, 370 aa)
- SelU, tRNA 2-selenouridine synthase SelU, contains rhodanese domain (COG2603; EC 2.5.1.-): Mag101_RS12310 (WP_077405416.1, 370 aa)
- SpoU, tRNA G18 (ribose-2'-O)-methylase SpoU (COG0566; EC 2.1.1.34): Mag101_RS01620 (WP_077399871.1, 252 aa), Mag101_RS03710 (WP_077400985.1, 228 aa), Mag101_RS10915 (WP_077404701.1, 256 aa)
- TadA, tRNA(Arg) A34 adenosine deaminase TadA (COG0590; EC 3.5.4.33): Mag101_RS12645 (WP_077405595.1, 144 aa)
- RluF, tRNA(Tyr)-35 pseudouridylate synthase RluF (COG1187): Mag101_RS07200 (WP_077402813.1, 241 aa), Mag101_RS08590 (WP_077403530.1, 228 aa), Mag101_RS10860 (WP_077404674.1, 289 aa)
- Tgt, Queuine/archaeosine tRNA-ribosyltransferase (COG0343; EC 2.4.2.29): Mag101_RS12050 (WP_077408281.1, 377 aa)
- TilS, tRNA(Ile)-lysidine synthase TilS/MesJ or tRNA-C32 2-thiocytidine synthase TtcA (COG0037; EC 6.3.4.19;EC 2.8.1.-): Mag101_RS05380 (WP_077401870.1, 434 aa), Mag101_RS12270 (WP_077405391.1, 318 aa)
- Trm4, tRNA-C34 or C48 C5-methylase Trm4/Trm9 (COG0144; EC:2.1.1.229;EC 2.1.1.-): Mag101_RS00085 (WP_077399075.1, 436 aa)
- Trm7, tRNA-C32/G34 (ribose-2'-O)-methylase Trm7 (COG0293; EC 2.1.1.205): Mag101_RS03795 (WP_077401031.1, 206 aa)
- TrmA, tRNA/tmRNA/rRNA uracil-C5-methylase, TrmA/RlmC/RlmD family (COG2265; EC 2.1.1.35;EC 2.1.1.189;EC 2.1.1.190): Mag101_RS03485 (WP_077400865.1, 468 aa), Mag101_RS09020 (WP_077403755.1, 367 aa)
- TrmJ, tRNA-C32,U32 (ribose-2'-O)-methylase TrmJ or a related methyltransferase (COG0565; EC 2.1.1.200): Mag101_RS13100 (WP_077405837.1, 259 aa)
- CmoB, tRNA-U34 carboxymethyltransferase CmoB (COG0500; EC 2.5.1.-): Mag101_RS15200 (WP_077406901.1, 403 aa)
- CmoM, tRNA-U34 5-carboxymethoxyuridine methylase CmoM (COG2227; EC:2.1.1.-): Mag101_RS06830 (WP_077402604.1, 227 aa), Mag101_RS09200 (WP_077403851.1, 264 aa), Mag101_RS10125 (WP_077404295.1, 234 aa), Mag101_RS15895 (WP_077407273.1, 325 aa)
- TapT, tRNA-U47 aminocarboxypropyltransferase TapT (COG1187; EC:2.5.1.25): Mag101_RS07200 (WP_077402813.1, 241 aa), Mag101_RS08590 (WP_077403530.1, 228 aa), Mag101_RS10860 (WP_077404674.1, 289 aa)
- TrmL, tRNA(Leu) C34 or U34 (ribose-2'-O)-methylase TrmL, contains SPOUT domain (COG0219; EC 2.1.1.207): Mag101_RS06305 (WP_077402328.1, 154 aa)
- TrmO, tRNA (Thr-GGU) A37 N6-methylase (COG1720; EC 2.1.1.-): Mag101_RS13005 (WP_077405782.1, 250 aa)
- TrmR, tRNA 5-hydroxyU34 O-methylase TrmR/YrrM (COG4122; EC 2.1.1.-): Mag101_RS07185 (WP_077402804.1, 250 aa)
- Trm14, tRNA-G6 N2-methylase Trm14 (COG0116; EC 2.1.1.256): Mag101_RS07610 (WP_077403025.1, 726 aa)
- TruA, tRNA-U38,U39,U40 pseudouridine synthase TruA (COG0101; EC 5.4.99.12): Mag101_RS11560 (WP_077405058.1, 294 aa)
- TruB, tRNA-U55 pseudouridine synthase TruB (COG0130; EC 5.4.99.25): Mag101_RS03980 (WP_077401122.1, 316 aa)
- TruD, tRNA(Glu) U13 pseudouridine synthase TruD (COG0585; EC 5.4.99.27): Mag101_RS05415 (WP_077401890.1, 341 aa)
Not found in this genome: Pcc1 (COG2892), Trm11 (COG1041), CCA1 (COG1746), Cgi121 (COG1617), Gcd14 (COG2519), Pus10 (COG1258), SEN2 (COG1676), Tan1 (COG1818), Thg1 (COG4021), TiaS (COG1571), TmcA (COG1444), TmcAL (COG1323), Trl1 (COG5324), Trm5 (COG2520), TrmFO (COG1206), Dcm (COG0270), TrmK (COG2384), TrmN6 (COG4123), TrmY (COG1901), Trm1 (COG1867), Trm10 (COG2419), Tyw1 (COG0731), Tyw3 (COG1590),  (COG2117)

Pathway or system: tRNA modification.
